EMBL GEMs Defluviimonas alba cai42: TCA cycle
Organism: Defluviimonas alba cai42
3 reactions and 4 genes.
The model file names no subsystems; reactions are grouped by the subsystem or pathway that their identifiers have in BiGG, VMH, KEGG or MetaCyc, so a group may be only a fragment of its pathway.

reaction | equation | compartment | EC | gene rule | PMID
PC: Pyruvate carboxylase | ATP + Bicarbonate + Pyruvate -> ADP + H+ + Oxaloacetate + Phosphate | cytosol | 6.4.1.1 | WP_066818522.1 | -
PDHcr: Pyruvate dehydrogenase (dihydrolipoamide dehydrogenase) reversible | NAD+ + Dihydrolipoamide -> H+ + NADH + Lipoamide | cytosol | 1.8.1.4 | WP_066814113.1 or WP_066815519.1 | -
AKGDa: Oxoglutarate dehydrogenase (lipoamide) | 2-Oxoglutarate + H+ + Lipoamide <-> CO2 + S Succinyldihydrolipoamide | cytosol | 1.2.4.2 | WP_066815530.1 | -

Genes: WP_066815530.1, WP_066818522.1, WP_066814113.1, WP_066815519.1